Organism: Planctopirus limnophila DSM 3776, genome GCF_000092105.1 (Planctomycetota); 14 of 27 orthologous groups of one pathway present.

- FimT, Type IV pilus assembly protein FimT or FimU (COG4970): PLIM_RS02090 (WP_013108685.1, 360 aa), PLIM_RS16890 (WP_013111530.1, 187 aa)
- GspD, Type II/type III secretion systems/type IV pilus secretin GspD/PulD/PilQ/YscC/InvG/EscC/HrcC,GspD/ SctC family (COG1450): PLIM_RS16860 (WP_148227162.1, 881 aa), PLIM_RS18960 (WP_041402242.1, 1445 aa), PLIM_RS21525 (WP_013112429.1, 1166 aa), PLIM_RS24510 (WP_013108919.1, 1566 aa)
- GspE, Type II secretion system/type IV pilus assembly ATPase GspE/PulE/PilB (COG2804): PLIM_RS00425 (WP_013108366.1, 600 aa), PLIM_RS02115 (WP_013108689.1, 570 aa), PLIM_RS02130 (WP_013108691.1, 565 aa), PLIM_RS02215 (WP_013108707.1, 577 aa), PLIM_RS03985 (WP_013109030.1, 414 aa), PLIM_RS07060 (WP_013109634.1, 445 aa), PLIM_RS17415 (WP_013111631.1, 403 aa), PLIM_RS21520 (WP_013112428.1, 557 aa)
- GspF, Type II secretion system/type IV pilus membrane platform protein GspF/PulF/PilC (COG1459): PLIM_RS00785 (WP_013108439.1, 402 aa), PLIM_RS02110 (WP_013108688.1, 419 aa), PLIM_RS02210 (WP_041402705.1, 400 aa), PLIM_RS06685 (WP_230849418.1, 341 aa), PLIM_RS17420 (WP_013111632.1, 362 aa), PLIM_RS17425 (WP_013111633.1, 406 aa), PLIM_RS17435 (WP_013111634.1, 527 aa)
- GspL, Type II secretion system/type IV pilus alignment protein GspL/PulL/PilM (COG4972): PLIM_RS00395 (WP_013108360.1, 749 aa), PLIM_RS16885 (WP_013111529.1, 415 aa), PLIM_RS20055 (WP_013112144.1, 572 aa)
- GspO, Type II secretion system/type IV prepilin peptidase GspO/PulO/PilD (COG1989): PLIM_RS11705 (WP_013110528.1, 348 aa), PLIM_RS22675 (WP_052301529.1, 391 aa), PLIM_RS24540 (WP_013110102.1, 434 aa)
- GspO, Type II secretion system/type IV prepilin peptidase GspO/PulO/PilD (COG2165): PLIM_RS00155 (WP_013108311.1, 331 aa), PLIM_RS00175 (WP_013108316.1, 323 aa), PLIM_RS00180 (WP_013108317.1, 323 aa), PLIM_RS00375 (WP_013108356.1, 318 aa), PLIM_RS00445 (WP_013108370.1, 345 aa), PLIM_RS00805 (WP_013108443.1, 362 aa), PLIM_RS00810 (WP_013108444.1, 361 aa), PLIM_RS00820 (WP_013108445.1, 363 aa), PLIM_RS01565 (WP_013108586.1, 377 aa), PLIM_RS01935 (WP_041400918.1, 329 aa), PLIM_RS01945 (WP_013108659.1, 349 aa), PLIM_RS02100 (WP_013108687.1, 352 aa), PLIM_RS02915 (WP_013108826.1, 358 aa), PLIM_RS03705 (WP_041402846.1, 349 aa), PLIM_RS04435 (WP_013109119.1, 341 aa), PLIM_RS04585 (WP_013109151.1, 386 aa), PLIM_RS04925 (WP_013109224.1, 318 aa), PLIM_RS05260 (WP_148226985.1, 252 aa), PLIM_RS06725 (WP_013109567.1, 331 aa), PLIM_RS07025 (WP_013109626.1, 324 aa), PLIM_RS07675 (WP_013109744.1, 362 aa), PLIM_RS08405 (WP_013109882.1, 361 aa), PLIM_RS08435 (WP_013109888.1, 332 aa), PLIM_RS08445 (WP_013109890.1, 334 aa), PLIM_RS09160 (WP_013110028.1, 359 aa), PLIM_RS09630 (WP_041403442.1, 300 aa), PLIM_RS09805 (WP_013110153.1, 325 aa), PLIM_RS10790 (WP_013110350.1, 327 aa), PLIM_RS10800 (WP_013110352.1, 314 aa), PLIM_RS12460 (WP_013110674.1, 245 aa), PLIM_RS12665 (WP_013110716.1, 338 aa), PLIM_RS12725 (WP_013110728.1, 338 aa), PLIM_RS13085 (WP_013110798.1, 331 aa), PLIM_RS13110 (WP_013110803.1, 336 aa), PLIM_RS13125 (WP_013110805.1, 356 aa), PLIM_RS13255 (WP_013110834.1, 292 aa), PLIM_RS13760 (WP_013110932.1, 349 aa), PLIM_RS14330 (WP_013111042.1, 312 aa), PLIM_RS14340 (WP_013111043.1, 319 aa), PLIM_RS14455 (WP_013111066.1, 339 aa), PLIM_RS14515 (WP_041401837.1, 324 aa), PLIM_RS14585 (WP_013111093.1, 348 aa), PLIM_RS14835 (WP_013111141.1, 431 aa), PLIM_RS14880 (WP_013111148.1, 160 aa), PLIM_RS14905 (WP_013111154.1, 333 aa), PLIM_RS15085 (WP_013111188.1, 366 aa), PLIM_RS15585 (WP_013111287.1, 326 aa), PLIM_RS15965 (WP_196349582.1, 342 aa), PLIM_RS16425 (WP_013111440.1, 292 aa), PLIM_RS16435 (WP_013111442.1, 326 aa), PLIM_RS16900 (WP_013111532.1, 336 aa), PLIM_RS17210 (WP_013111589.1, 352 aa), PLIM_RS17455 (WP_196349472.1, 361 aa), PLIM_RS17750 (WP_013111694.1, 330 aa), PLIM_RS17975 (WP_013111736.1, 354 aa), PLIM_RS18605 (WP_013111864.1, 337 aa), PLIM_RS18795 (WP_013111899.1, 369 aa), PLIM_RS19070 (WP_013111951.1, 325 aa), PLIM_RS19150 (WP_013111967.1, 333 aa), PLIM_RS19160 (WP_013111969.1, 308 aa), PLIM_RS19680 (WP_013112068.1, 318 aa), PLIM_RS19690 (WP_013112070.1, 336 aa), PLIM_RS19700 (WP_013112072.1, 383 aa), PLIM_RS20075 (WP_013112149.1, 340 aa), PLIM_RS20810 (WP_013112289.1, 351 aa), PLIM_RS20945 (WP_013112316.1, 321 aa), PLIM_RS20990 (WP_013112326.1, 380 aa), PLIM_RS21675 (WP_013112460.1, 346 aa), PLIM_RS21745 (WP_013112473.1, 313 aa), PLIM_RS21760 (WP_013112476.1, 350 aa)
- PulJ, Type II secretion system protein PulJ/XcpW (COG4795): PLIM_RS02080 (WP_013108683.1, 566 aa), PLIM_RS17445 (WP_196349471.1, 278 aa)
- PilO, Type II secretion system/type IV pilus alignment protein PilO (COG3167): PLIM_RS16875 (WP_013111527.1, 231 aa), PLIM_RS20060 (WP_013112145.1, 598 aa)
- FimV, Type IV pilus assembly protein FimV (COG3170): PLIM_RS08015 (WP_041401381.1, 1002 aa)
- PilF, Type IV pilus assembly pilotin PilF, contains TPR repeats (COG3063): PLIM_RS02240 (WP_013108712.1, 615 aa), PLIM_RS07280 (WP_013109673.1, 759 aa), PLIM_RS09640 (WP_013110119.1, 326 aa), PLIM_RS14795 (WP_013111135.1, 767 aa), PLIM_RS21550 (WP_013112433.1, 178 aa)
- PilJ, PilJ domain of type IV pilus chemoreceptor PilJ (COG6004): PLIM_RS15660 (WP_013111302.1, 653 aa)
- PilT, Type IV pilus retraction ATPase PilT/PilU (COG2805): PLIM_RS02120 (WP_013108690.1, 370 aa), PLIM_RS10015 (WP_013110194.1, 388 aa)
- PilV, Type IV pilus minor pilin/pseudopilin PilV (COG4967): PLIM_RS02085 (WP_013108684.1, 468 aa), PLIM_RS16905 (WP_148227163.1, 210 aa)
Not found in this genome: EpsS (COG6003), GspC (COG3031), GspM (COG3166), GspN (COG6001), GspS (COG6002), ComE (COG4796), PilA (COG4969), PilE (COG4968), PilW (COG4966), PilX (COG4726), PilY1 (COG3419), PilX2 (COG6006), PilY2 (COG6005)

Pathway or system: Type II secretion/Type IV pili.
